Pathway: IgSF CAM signaling - Serpula lacrymans
KEGG pathway sla04517
Organism: Serpula lacrymans (Eukaryotes > Fungi > Basidiomycetes > Agaricomycetes)
Genes are placed on KEGG's reference pathway by orthology. The organism may not use every step.
Only part of this genome's gene assignments is listed here.

Interactions and regulation (reference wiring, genes placed by orthology):
- SERLADRAFT_466093 [ARF6] activates SERLADRAFT_454720 [RAC1].
- SERLADRAFT_336298 [WASL] indirectly activates SERLADRAFT_459221 [ARPC5] group (SERLADRAFT_459221 [ARPC5], SERLADRAFT_466005 [ARPC4], SERLADRAFT_461531 [ARPC3], SERLADRAFT_417535 [ARPC1A_B], SERLADRAFT_389866 [ACTR3], SERLADRAFT_473460 [ACTR2], SERLADRAFT_468155 [ARPC2]).
- SERLADRAFT_438936 [PRKCA] indirectly activates SERLADRAFT_359241 [P38] and SERLADRAFT_457401 [ERK]/SERLADRAFT_457677 [ERK].

Genes:
- SERLADRAFT_438936: hypothetical protein [K02677; EC 2.7.11.13]
- SERLADRAFT_474599: hypothetical protein [K03083; EC 2.7.11.26]
- SERLADRAFT_457401: hypothetical protein [K04371; EC 2.7.11.24]
- SERLADRAFT_457677: hypothetical protein [K04371; EC 2.7.11.24]
- SERLADRAFT_454720: hypothetical protein [K04392]
- SERLADRAFT_397220: hypothetical protein [K04393]
- SERLADRAFT_359241: hypothetical protein [K04441; EC 2.7.11.24]
- SERLADRAFT_469194: hypothetical protein [K04513]
- SERLADRAFT_459221: hypothetical protein [K05754]
- SERLADRAFT_466005: hypothetical protein [K05755]
- SERLADRAFT_461531: hypothetical protein [K05756]
- SERLADRAFT_417535: hypothetical protein [K05757]
- SERLADRAFT_468155: hypothetical protein [K05758]
- SERLADRAFT_461863: hypothetical protein [K07374]
- SERLADRAFT_461866: hypothetical protein [K07374]
- SERLADRAFT_466093: hypothetical protein [K07941]
- SERLADRAFT_473460: hypothetical protein [K17260]
- SERLADRAFT_389866: hypothetical protein [K18584]
- SERLADRAFT_336298: hypothetical protein [K23612]
